One subsystem of EMBL GEMs Kroppenstedtia eburnea DSM 45196, a genome-scale metabolic model of Kroppenstedtia eburnea DSM 45196: 9 reactions and 13 genes.
The model file names no subsystems; reactions are grouped by the subsystem or pathway that their identifiers have in BiGG, VMH, KEGG or MetaCyc, so a group may be only a fragment of its pathway.

reaction | equation | compartment | EC | gene rule | PMID
Glycerol-3-phosphate dehydrogenase (ubiquinone-8) | Glycerol 3-phosphate + Ubiquinone-8 -> Dihydroxyacetone phosphate + Ubiquinol-8 | cytosol | - | WP_009709017.1 | -
Glycerol-3-phosphate dehydrogenase (menaquinone-8) | Glycerol 3-phosphate + Menaquinone 8 -> Dihydroxyacetone phosphate + Menaquinol 8 | cytosol | - | WP_009709017.1 | -
Glycerol-3-phosphate dehydrogenase (demethylmenaquinone-8) | 2-Demethylmenaquinone 8 + Glycerol 3-phosphate -> 2-Demethylmenaquinol 8 + Dihydroxyacetone phosphate | cytosol | 1.1.99.5 | WP_009709017.1 | -
Glucose dehydrogenase (ubiquinone-8 as acceptor) (periplasm) | Ubiquinone-8 [cytosol] + D-Glucose [periplasm] + H2O [periplasm] -> Ubiquinol-8 [cytosol] + D-Gluconate [periplasm] + H+ [periplasm] | several | - | WP_084189970.1 | -
NADH dehydrogenase (menaquinone-8 & 0 protons) | H+ + Menaquinone 8 + Nicotinamide adenine dinucleotide - reduced -> Menaquinol 8 + Nicotinamide adenine dinucleotide | cytosol | - | WP_076522918.1 | -
NADH dehydrogenase (ubiquinone-8 ) | H+ + Nicotinamide adenine dinucleotide - reduced + Ubiquinone-8 -> Nicotinamide adenine dinucleotide + Ubiquinol-8 | cytosol | - | WP_076523767.1 | -
NADPH Quinone Reductase (Menaquinone-8) | H+ + Menaquinone 8 + Nicotinamide adenine dinucleotide phosphate - reduced -> Menaquinol 8 + Nicotinamide adenine dinucleotide phosphate | cytosol | - | WP_076522918.1 | -
QRr | H+ + Nicotinamide adenine dinucleotide phosphate - reduced + Ubiquinone -> Nicotinamide adenine dinucleotide phosphate + Ubiquinol | cytosol | - | WP_076525790.1 | -
Thioredoxin reductase (NADPH) | H+ + Nicotinamide adenine dinucleotide phosphate - reduced + Oxidized thioredoxin -> Nicotinamide adenine dinucleotide phosphate + Reduced thioredoxin | cytosol | 1.8.1.9 | WP_009708500.1 or WP_009709387.1 or WP_009711694.1 or WP_009711793.1 or WP_040387338.1 or WP_084189814.1 or (WP_009711793.1 and WP_040387075.1) or (WP_009711793.1 and WP_076523365.1) | -

Genes: WP_009709017.1, WP_084189970.1, WP_076522918.1, WP_076523767.1, WP_076525790.1, WP_009708500.1, WP_009709387.1, WP_009711694.1, WP_009711793.1, WP_040387338.1, WP_084189814.1, WP_040387075.1, WP_076523365.1

Subsystem: Oxidative Phosphorylation